Psteckii (Penicillium-GEMs): Pyrimidine metabolism
Organism: Penicillium steckii
7 reactions and 7 genes.
The model file names no subsystems; reactions are grouped by the subsystem or pathway that their identifiers have in BiGG, VMH, KEGG or MetaCyc, so a group may be only a fragment of its pathway.

- H2O + 3-ureidoacrylate <-> carbamate + aminoacrylate + H+ in the CCO-CYTOSOL. peroxyureidoacrylate/ureidoacrylate amidohydrolase, encoded by PENSP13T00000008632.
- UDP + H2O -> UMP + H+ + phosphate in the CCO-CYTOSOL. nucleoside-diphosphate phosphohydrolase, encoded by PENSP13T00000002554.
- GTP + uridine <-> H+ + UMP + GDP in the CCO-CYTOSOL. GTP:uridine 5'-phosphotransferase, encoded by PENSP13T00000003411.
- cytidine + GTP <-> GDP + H+ + CMP in the CCO-CYTOSOL. no name CYTIDINEKIN-ENZRXN, encoded by PENSP13T00000003411.
- H2O + dTMP -> phosphate + thymidine in the CCO-CYTOSOL. no name THYMIDYLATE-5-PHOSPHATASE-RXN, encoded by PENSP13T00000001246 or PENSP13T00000008110.
- ATP + ammonium + UTP -> ADP + CTP + 2 H+ + phosphate in the CCO-CYTOSOL. no name RXN-14325, encoded by PENSP13T00000004439.
- CTP + H2O -> diphosphate + CMP + H+ in the CCO-CYTOSOL. no name RXN0-383, encoded by PENSP13T00000010450.

Genes: PENSP13T00000008632, PENSP13T00000002554, PENSP13T00000003411, PENSP13T00000010450, PENSP13T00000001246, PENSP13T00000008110, PENSP13T00000004439